Thiamine diphosphate biosynthesis in Sebaldella termitidis ATCC 33386

Class: Cofactor biosynthesis. Proteins placed by automatic annotation (unreviewed entries).

Sub-pathway: 4-methyl-5-(2-phosphoethyl)-thiazole from 5-(2-hydroxyethyl)-4-methylthiazole
Step 1 of 1: hydroxyethylthiazole kinase (EC 2.7.1.50). Genes: thiM (Sterm_1154, D1AFY7)
  5-(2-hydroxyethyl)-4-methylthiazole + ATP = 4-methyl-5-(2-phosphooxyethyl)-thiazole + ADP + H(+) [RHEA:24212]

Sub-pathway: thiamine phosphate from 4-amino-2-methyl-5-diphosphomethylpyrimidine and 4-methyl-5-(2-phosphoethyl)-thiazole
Step 1 of 1: thiamine phosphate synthase (EC 2.5.1.3). Genes: thiE (Sterm_1155, D1AFY8)
  4-methyl-5-(2-phosphooxyethyl)-thiazole + 4-amino-2-methyl-5-(diphosphooxymethyl)pyrimidine + H(+) = thiamine phosphate + diphosphate [RHEA:22328]
  2-[(2R,5Z)-2-carboxy-4-methylthiazol-5(2H)-ylidene]ethyl phosphate + 4-amino-2-methyl-5-(diphosphooxymethyl)pyrimidine + 2 H(+) = thiamine phosphate + CO2 + diphosphate [RHEA:47844]
  2-(2-carboxy-4-methylthiazol-5-yl)ethyl phosphate + 4-amino-2-methyl-5-(diphosphooxymethyl)pyrimidine + 2 H(+) = thiamine phosphate + CO2 + diphosphate [RHEA:47848]

Not placed at a step:
Member: tRNA uracil 4-sulfurtransferase (EC 2.8.1.4). Genes: thiI (Sterm_0731, D1AQ25)
  [ThiI sulfur-carrier protein]-S-sulfanyl-L-cysteine + a uridine in tRNA + 2 reduced [2Fe-2S]-[ferredoxin] + ATP + H(+) = [ThiI sulfur-carrier protein]-L-cysteine + a 4-thiouridine in tRNA + 2 oxidized [2Fe-2S]-[ferredoxin] + AMP + diphosphate [RHEA:24176]
  [ThiS sulfur-carrier protein]-C-terminal Gly-Gly-AMP + S-sulfanyl-L-cysteinyl-[cysteine desulfurase] + AH2 = [ThiS sulfur-carrier protein]-C-terminal-Gly-aminoethanethioate + L-cysteinyl-[cysteine desulfurase] + A + AMP + 2 H(+) [RHEA:43340]
Member: aminopyrimidine aminohydrolase (EC 3.5.99.2). Genes: Sterm_1156 (D1AFY9)
  4-amino-5-aminomethyl-2-methylpyrimidine + H2O = 4-amino-5-hydroxymethyl-2-methylpyrimidine + NH4(+) [RHEA:31799]
  thiamine + H2O = 5-(2-hydroxyethyl)-4-methylthiazole + 4-amino-5-hydroxymethyl-2-methylpyrimidine + H(+) [RHEA:17509]
